Lipid metabolism > lipid degradation > fatty acid degradation > peroxisomal long-chain acyl-CoA synthetase (LACS6/7)
Aquilegia oxysepala, MapMan bin assignment (PLAZA 5.0)

Identifier: 5.7.3.1
Parent bin: Lipid metabolism > lipid degradation > fatty acid degradation

Genes assigned to this bin (1):
- Aqoxy5G00499
